Starch and sucrose metabolism - Aerococcus urinae
KEGG pathway aun00500
Organism: Aerococcus urinae (Prokaryotes > Bacteria > Bacilli > Aerococcus)
Derived from the reference map by orthology, which does not show that the pathway is active here.
Only part of this genome's gene assignments is listed here.
Class: Metabolism > Carbohydrate metabolism

Glycogen biosynthesis, glucose-1P => glycogen/starch (module M00854, complete in this genome):
1. D-Glucose 1-phosphate => UDP-glucose. UTP + D-Glucose 1-phosphate <=> Diphosphate + UDP-glucose (R00289, EC 2.7.7.9). Catalysed by UTP--glucose-1-phosphate uridylyltransferase: AWM73_06280, AWM73_07745.
2. UDP-glucose => Amylose. Reaction R00292.
3. From the substrate of step 1: D-Glucose 1-phosphate => ADP-glucose. ATP + D-Glucose 1-phosphate <=> Diphosphate + ADP-glucose (R00948, EC 2.7.7.27). Catalysed by glucose-1-phosphate adenylyltransferase: glgC (AWM73_03970), AWM73_03975.
4. ADP-glucose => Amylose. ADP-glucose + Amylose <=> ADP + Amylose (R02421, EC 2.4.1.21). Catalysed by starch synthase: AWM73_03980.
5. Amylose <=> Starch (R02110, EC 2.4.1.18). Catalysed by 1,4-alpha-glucan branching enzyme: AWM73_03965.

Glycogen degradation, glycogen => glucose-6P (module M00855, complete in this genome):
1. Starch => D-Glucose 1-phosphate. Starch + Orthophosphate <=> Amylose + D-Glucose 1-phosphate (R02111, EC 2.4.1.1). Catalysed by glycogen phosphorylase: AWM73_01010; 4-alpha-glucanotransferase: AWM73_06220; pullulanase: AWM73_06605.
2. D-Glucose 1-phosphate <=> D-Glucose 6-phosphate (R08639, EC 5.4.2.2). Catalysed by phosphoglucomutase: AWM73_07720.

Further reactions:
D-Glucose => D-Glucose 6-phosphate. ATP + D-Glucose <=> ADP + D-Glucose 6-phosphate (R00299, EC 2.7.1.2). Catalysed by glucokinase: AWM73_02450.
D-Glucose 6-phosphate <=> D-Fructose 6-phosphate (R00771, EC 5.3.1.9). Catalysed by glucose-6-phosphate isomerase: pgi (AWM73_03315).
alpha,alpha-Trehalose => alpha,alpha'-Trehalose 6-phosphate. alpha,alpha-Trehalose + Protein N(pi)-phospho-L-histidine <=> alpha,alpha'-Trehalose 6-phosphate + Protein histidine (R02780, EC 2.7.1.201). Catalysed by sugar PTS system EIIA component: AWM73_07645.
Starch <=> Dextrin + Maltose (R02112, EC 3.2.1.1, 3.2.1.133). Catalysed by alpha-amylase: AWM73_04790; cyclomaltodextrinase / maltogenic alpha-amylase / neopullulanase: AWM73_07620.
Maltose => Maltose 6'-phosphate. Protein N(pi)-phospho-L-histidine + Maltose <=> Protein histidine + Maltose 6'-phosphate (R04111, EC 2.7.1.208). Catalysed by sugar PTS system EIIA component: AWM73_07645.
Maltose => D-Glucose + Amylose. Amylose + n D-Glucose <=> n Maltose (R05196, EC 2.4.1.25). Catalysed by 4-alpha-glucanotransferase: AWM73_06220.
Cyclomaltodextrin => Maltodextrin. Cyclomaltodextrin + H2O <=> Maltodextrin (R03122, EC 3.2.1.54). Catalysed by cyclomaltodextrinase / maltogenic alpha-amylase / neopullulanase: AWM73_07620.
Maltodextrin => Maltose. Maltodextrin + H2O <=> Maltose (R11262, EC 3.2.1.1, 3.2.1.133). Catalysed by alpha-amylase: AWM73_04790; cyclomaltodextrinase / maltogenic alpha-amylase / neopullulanase: AWM73_07620.
Sucrose => D-Glucose + D-Fructose. Sucrose + H2O <=> D-Fructose + D-Glucose (R00801, EC 3.2.1.26). Catalysed by beta-fructofuranosidase: AWM73_06395.
Sucrose => Sucrose 6-phosphate. Sucrose + Protein N(pi)-phospho-L-histidine <=> Sucrose 6-phosphate + Protein histidine (R00811, EC 2.7.1.211). Catalysed by sucrose PTS system EIIBCA or EIIBC component: AWM73_06390, AWM73_08095.
Sucrose 6-phosphate => D-Fructose + D-Glucose 6-phosphate. Sucrose 6-phosphate + H2O <=> D-Fructose + D-Glucose 6-phosphate (R03921, EC 3.2.1.26). Catalysed by beta-fructofuranosidase: AWM73_06395.

Modules complete in this genome:
Glycogen degradation, glycogen => glucose-6P (M00855)
Glycogen biosynthesis, glucose-1P => glycogen/starch (M00854)
